Organism: Glutamicibacter mishrai. Proteins placed by automatic annotation (unreviewed entries).

Member: thymidylate synthase (EC 2.1.1.45). Genes: thyA (D3791_03235, A0A6H0SGC6)
  dUMP + (6R)-5,10-methylene-5,6,7,8-tetrahydrofolate = 7,8-dihydrofolate + dTMP [RHEA:12104]

Pathway: dTTP biosynthesis (pyrimidine metabolism) in Glutamicibacter mishrai.
